Glutathione biosynthesis in Billgrantia pellis

Class: Sulfur metabolism. Proteins placed by automatic annotation (unreviewed entries).

Sub-pathway: glutathione from L-cysteine and L-glutamate
Step 1 of 2: glutamate--cysteine ligase (EC 6.3.2.2). Genes: gshA (F0A17_06815, A0A7V7G0B3)
  L-cysteine + L-glutamate + ATP = gamma-L-glutamyl-L-cysteine + ADP + phosphate + H(+) [RHEA:13285]
Step 2 of 2: glutathione synthase (EC 6.3.2.3). Genes: gshB (F0A17_17150, A0A7V7FX08)
  gamma-L-glutamyl-L-cysteine + glycine + ATP = glutathione + ADP + phosphate + H(+) [RHEA:13557]
